A KEGG organism pathway
Organism: Mycolicibacterium crocinum (Prokaryotes > Bacteria > Actinomycetota > Mycolicibacterium)
The steps and any description are KEGG's general ones. This genome's genes are matched to them by orthology.

[Genes]
* arc (MI149_14790): proteasome ATPase [K13527]
* prcA (MI149_14825): proteasome subunit alpha [K03432; EC 3.4.25.1]
* prcB (MI149_14820): proteasome subunit beta [K03433; EC 3.4.25.1]

This pathway is Proteasome - Mycolicibacterium crocinum.
KEGG pathway mcro03050
Class: Genetic Information Processing > Folding, sorting and degradation
